# Base excision repair - Vibrio splendidus
KEGG pathway vsl03410
Organism: Vibrio splendidus (Prokaryotes > Bacteria > other Gammaproteobacteria > Vibrio)
Genes are placed on KEGG's reference pathway by orthology. The organism may not use every step.
Class: Genetic Information Processing > Replication and repair

[Genes]
* nth (LTQ54_13625): endonuclease III [K10773; EC 3.2.2.-, 4.2.99.18]
* ung (LTQ54_06285): uracil-DNA glycosylase [K03648; EC 3.2.2.27]
* mutY (LTQ54_10925): A/G-specific adenine glycosylase [K03575; EC 3.2.2.31]
* mutM (LTQ54_07910): bifunctional DNA-formamidopyrimidine glycosylase/DNA-(apurinic or apyrimidinic site) lyase [K10563; EC 3.2.2.23, 4.2.99.18]
* LTQ54_17260: helix-turn-helix domain-containing protein [K13529; EC 3.2.2.21]
* LTQ54_02970: DNA-3-methyladenine glycosylase I [K01246; EC 3.2.2.20]
* xthA (LTQ54_14070): exodeoxyribonuclease III [K01142; EC 3.1.11.2]
* nfo (LTQ54_06290): deoxyribonuclease IV [K01151; EC 3.1.21.2]
* polA (LTQ54_08245): DNA polymerase I [K02335; EC 2.7.7.7]
* recJ (LTQ54_06230): single-stranded-DNA-specific exonuclease RecJ [K07462; EC 3.1.-.-]
* ligA (LTQ54_12855): NAD-dependent DNA ligase LigA [K01972; EC 6.5.1.2]
